D-tagatose 6-phosphate degradation in Lactococcus hircilactis

Class: Carbohydrate metabolism. Proteins placed by automatic annotation (unreviewed entries).

Sub-pathway: D-glyceraldehyde 3-phosphate and glycerone phosphate from D-tagatose 6-phosphate
Step 1 of 2: tagatose-6-phosphate kinase (EC 2.7.1.144). Genes: pfkB (GHI93_02965, A0A7X1Z8X4)
  D-tagatofuranose 6-phosphate + ATP = D-tagatofuranose 1,6-bisphosphate + ADP + H(+) [RHEA:12420]
